Organism: Desulfosporosinus youngiae DSM 17734. Proteins placed by automatic annotation (unreviewed entries).

Sub-pathway: (R)-pantoate from 3-methyl-2-oxobutanoate
Step 1 of 2: 3-methyl-2-oxobutanoate hydroxymethyltransferase (EC 2.1.2.11). Genes: panB (DesyoDRAFT_0531, H5XSP9)
  (6R)-5,10-methylene-5,6,7,8-tetrahydrofolate + 3-methyl-2-oxobutanoate + H2O = 2-dehydropantoate + (6S)-5,6,7,8-tetrahydrofolate [RHEA:11824]
Step 2 of 2: 2-dehydropantoate 2-reductase (EC 1.1.1.169). Genes: DesyoDRAFT_2257 (H5XUA6), DesyoDRAFT_2323 (H5XUG8)
  (R)-pantoate + NADP(+) = 2-dehydropantoate + NADPH + H(+) [RHEA:16233]

Sub-pathway: beta-alanine from L-aspartate
Step 1 of 1: aspartate 1-decarboxylase (EC 4.1.1.11). Genes: panD (DesyoDRAFT_0099, H5XRS2)
  L-aspartate + H(+) = beta-alanine + CO2 [RHEA:19497]

Sub-pathway: (R)-pantothenate from (R)-pantoate and beta-alanine
Step 1 of 1: pantoate--beta-alanine ligase (AMP-forming) (EC 6.3.2.1). Genes: panC (DesyoDRAFT_0098, H5XRS1)
  (R)-pantoate + beta-alanine + ATP = (R)-pantothenate + AMP + diphosphate + H(+) [RHEA:10912]

Pathway: (R)-pantothenate biosynthesis (cofactor biosynthesis) in Desulfosporosinus youngiae DSM 17734.
